NAD(+) biosynthesis in Carnobacterium divergens DSM 20623

Class: Cofactor biosynthesis. Proteins placed by automatic annotation (unreviewed entries).

Sub-pathway: nicotinate D-ribonucleotide from nicotinate
Step 1 of 1: nicotinate phosphoribosyltransferase (EC 6.3.4.21). Genes: IV74_GL000132 (A0A0R2HWN2)
  5-phospho-alpha-D-ribose 1-diphosphate + nicotinate + ATP + H2O = nicotinate beta-D-ribonucleotide + ADP + phosphate + diphosphate [RHEA:36163]

Sub-pathway: deamido-NAD(+) from nicotinate D-ribonucleotide
Step 1 of 1: nicotinate-nucleotide adenylyltransferase (EC 2.7.7.18). Genes: nadD (IV74_GL002233, A0A0R2HPU3)
  nicotinate beta-D-ribonucleotide + ATP + H(+) = deamido-NAD(+) + diphosphate [RHEA:22860]

Sub-pathway: NAD(+) from deamido-NAD(+) (ammonia route)
Step 1 of 1: NAD(+) synthase (EC 6.3.1.5). Genes: nadE (IV74_GL000133, A0A0R2HWM3)
  deamido-NAD(+) + NH4(+) + ATP = AMP + diphosphate + NAD(+) + H(+) [RHEA:21188]
